Pathway: ABC transporters - Propithecus coquereli (Coquerel's sifaka)
KEGG pathway pcoq02010
Organism: Propithecus coquereli (Coquerel's sifaka) (Eukaryotes > Animals > Mammals > Primates)
Genes are placed on KEGG's reference pathway by orthology. The organism may not use every step.
Class: Environmental Information Processing > Membrane transport

The ATP-binding cassette (ABC) transporters form one of the largest known protein families, and are widespread in bacteria, archaea, and eukaryotes. They couple ATP hydrolysis to active transport of a wide variety of substrates such as ions, sugars, lipids, sterols, peptides, proteins, and drugs. The structure of a prokaryotic ABC transporter usually consists of three components; typically two integral membrane proteins each having six transmembrane segments, two peripheral proteins that bind and hydrolyze ATP, and a periplasmic (or lipoprotein) substrate-binding protein. Many of the genes for the three components form operons as in fact observed in many bacterial and archaeal genomes. On the other hand, in a typical eukaryotic ABC transporter, the membrane spanning protein and the ATP-binding protein are fused, forming a multi-domain protein with the membrane-spanning domain (MSD) and the nucleotide-binding domain (NBD).

[Genes]
CFTR (105817115): cystic fibrosis transmembrane conductance regulator [K05031; EC 5.6.1.6]
ABCC8 (105818231): ATP-binding cassette subfamily C (CFTR/MRP) member 8 [K05032]
ABCC9 (105807557): ATP-binding cassette sub-family C member 9 [K05033]
ABCA1 (105805614): ATP-binding cassette, subfamily A (ABC1), member 1 [K05641]
ABCA2 (105818710): ATP-binding cassette sub-family A member 2 [K05642]
ABCA4 (105823755): ATP-binding cassette, subfamily A (ABC1), member 4 [K05644]
ABCA7 (105811219): ATP-binding cassette, subfamily A (ABC1), member 7 [K05645]
ABCA12 (105816135): ATP-binding cassette, subfamily A (ABC1), member 12 [K05646]
ABCA13 (105812453): ATP binding cassette, subfamily A (ABC1), member 13 [K05647]
ABCA5 (105824692): ATP-binding cassette, subfamily A (ABC1), member 5 [K05648]
105824688: ATP-binding cassette, subfamily A (ABC1), member 8 [K05650]
105824691: ATP-binding cassette, subfamily A (ABC1), member 10 [K05652]
TAP1 (105824378): antigen peptide transporter 1 [K05653; EC 7.4.2.14]
TAP2 (105824379): antigen peptide transporter 2 isoform X1 [K05654; EC 7.4.2.14]
ABCB8 (105824608): ATP-binding cassette, subfamily B (MDR/TAP), member 8 [K05655]
ABCB9 (105825684): ATP-binding cassette sub-family B member 9 isoform X1 [K05656]
ABCB10 (105823080): ATP-binding cassette, subfamily B (MDR/TAP), member 10 [K05657]
ABCB1 (105809668): multidrug resistance protein 1 [K05658; EC 7.6.2.2]
ABCB4 (105809669): multidrug resistance protein 3 [K05659; EC 7.6.2.2]
ABCB5 (105822423): ATP-binding cassette, subfamily B (MDR/TAP), member 5 [K05660]
ABCB6 (105808783): ATP-binding cassette, subfamily B (MDR/TAP), member 6 [K05661]
ABCB7 (105826154): ATP-binding cassette, subfamily B (MDR/TAP), member 7 [K05662]
ABCB11 (105815502): bile salt export pump [K05664]
ABCC1 (105812996): multidrug resistance-associated protein 1 [K05665; EC 7.6.2.3]
ABCC2 (105824337): ATP-binding cassette, subfamily C (CFTR/MRP), member 2 [K05666]
ABCC3 (105825027): ATP-binding cassette, subfamily C (CFTR/MRP), member 3 [K05667]
ABCC5 (105807960): ATP-binding cassette, subfamily C (CFTR/MRP), member 5 [K05668]
ABCC6 (105813087): ATP-binding cassette, subfamily C (CFTR/MRP), member 6 [K05669]
105812130: ATP-binding cassette, subfamily C (CFTR/MRP), member 13 [K05670]
ABCC11 (105818870): ATP-binding cassette, subfamily C (CFTR/MRP), member 11 [K05671]
ABCC12 (105818869): ATP-binding cassette, subfamily C (CFTR/MRP), member 12 [K05672]
ABCC4 (105812776): ATP-binding cassette, subfamily C (CFTR/MRP), member 4 [K05673]
ABCC10 (105807512): ATP-binding cassette, subfamily C (CFTR/MRP), member 10 [K05674]
ABCD1 (105824530): ATP-binding cassette sub-family D member 1 isoform X1 [K05675; EC 7.6.2.4]
ABCD2 (105805524): ATP-binding cassette sub-family D member 2 [K05676; EC 7.6.2.4]
ABCD3 (105823854): ATP-binding cassette sub-family D member 3 [K05677; EC 7.6.2.4]
ABCD4 (105819911): ATP-binding cassette sub-family D member 4 [K05678; EC 7.6.2.8]
ABCG1 (105822922): ATP-binding cassette, subfamily G (WHITE), member 1 [K05679]
ABCG4 (105819238): ATP-binding cassette, subfamily G (WHITE), member 4 [K05680]
ABCG2 (105812712): ATP-binding cassette sub-family G member 2 [K05681]
ABCG5 (105818011): ATP-binding cassette, subfamily G (WHITE), member 5 (sterolin 1) [K05683]
ABCG8 (105818010): ATP-binding cassette, subfamily G (WHITE), member 8 (sterolin 2) [K05684]
